A KEGG organism pathway
Organism: Candidatus Blochmanniella pennsylvanica (Prokaryotes > Bacteria > Enterobacteria > Blochmanniella)
The steps and any description are KEGG's general ones. This genome's genes are matched to them by orthology.

[Reactions]
  di-trans,poly-cis-Undecaprenyl diphosphate => di-trans,poly-cis-Undecaprenyl phosphate. di-trans,poly-cis-Undecaprenyl diphosphate + H2O <=> di-trans,poly-cis-Undecaprenyl phosphate + Orthophosphate (R05627, EC 3.6.1.27). Catalysed by undecaprenyl-diphosphatase: bacA (BPEN_063).

The pathway described above: Teichoic acid biosynthesis - Candidatus Blochmanniella pennsylvanica
KEGG pathway bpn00552
Class: Metabolism > Glycan biosynthesis and metabolism
